One subsystem of phaeogem Fistulifera solaris, a genome-scale metabolic model of Fistulifera solaris: 3 reactions and 13 genes.

1. 3'-phosphoadenosine 5'-phosphosulfate synthase
   ATP + H+ + sulfate <-> adenosine 5'-phosphosulfate + diphosphate  (cytosol)
   Genes: (FisN_4Lh520 and FisN_4Hh520) or (FisN_10Lh135 and FisN_10Hh135) or (FisN_5Lh438 and FisN_5Hh438)

2. phosphoadenosine phosphosulfate reductase
   adenosine 5'-phosphosulfate + a reduced thioredoxin -> sulfite + AMP + an oxidized thioredoxin + 2 H+  (cytosol)
   Genes: (FisN_34Lh054 and FisN_34Hh054) or (FisN_5Hh023) or (FisN_5Lh023)

3. hydrogen-sulfide:NADP+ oxidoreductase
   sulfite + 3 NADPH + 5 H+ -> hydrogen sulfide + 3 NADP+ + 3 H2O  (cytosol)
   Genes: (FisN_3Lh043 and FisN_3Hh043) or (FisN_17Hu130)

Genes: FisN_34Lh054, FisN_34Hh054, FisN_5Hh023, FisN_5Lh023, FisN_4Lh520, FisN_4Hh520, FisN_10Lh135, FisN_10Hh135, FisN_5Lh438, FisN_5Hh438, FisN_3Lh043, FisN_3Hh043, FisN_17Hu130

Subsystem: assimilatory sulfate reduction III